Fanconi anemia pathway - Phalacrocorax aristotelis (European shag)
KEGG pathway parx03460
Organism: Phalacrocorax aristotelis (European shag) (Eukaryotes > Animals > Birds > other Neoaves)
Projected from a reference pathway through KEGG orthologs, so not all of it need apply to this organism.
Only part of this genome's gene assignments is listed here.
Class: Genetic Information Processing > Replication and repair

Interactions and regulation (reference wiring, genes placed by orthology)
  ATR phosphorylates FANCI.
  WDR48 inhibits FANCL.
  TELO2 activates ATR.
  The complex of FANCL + CENPX + FANCC + HES1/HES4 + FANCE + FANCF ubiquitinates FANCI.
  The complex of BLM + RMI1 + RMI2 + TOP3A/TOP3B binds RPA1/RPA3.
  BRCA2 activates RAD51.
  FAN1 activates MLH1.

Genes
  REV3L (142054647): DNA polymerase zeta [K02350; EC 2.7.7.7]
  TOP3A (142062410): DNA topoisomerase III [K03165; EC 5.6.2.1]
  TOP3B (142064784): DNA topoisomerase III [K03165; EC 5.6.2.1]
  POLH (142055359): DNA polymerase eta [K03509; EC 2.7.7.7]
  POLI (142049789): DNA polymerase iota [K03510; EC 2.7.7.7]
  POLK (142050377): DNA polymerase kappa [K03511; EC 2.7.7.7]
  RAD51 (142058123): DNA repair protein RAD51 [K04482]
  HES1 (142059815): hairy and enhancer of split 1 [K06054]
  HES4 (142066402): hairy and enhancer of split 1 [K06054]
  ATR (142059775): serine/threonine-protein kinase ATR [K06640; EC 2.7.11.1]
  RPA1 (142065982): replication factor A1 [K07466]
  MLH1 (142052849): DNA mismatch repair protein MLH1 [K08734]
  BRCA2 (142053318): breast cancer 2 susceptibility protein [K08775]
  SLX4 (142062883): structure-specific endonuclease subunit SLX4 (BTB/POZ domain-containing protein 12) [K10484]
  FANCL (142054927): E3 ubiquitin-protein ligase FANCL [K10606; EC 2.3.2.27]
  RPA3 (142052591): replication factor A3 [K10740]
  ERCC4 (142062609): DNA excision repair protein ERCC-4 [K10848; EC 3.1.-.-]
  FANCC (142050075): fanconi anemia group C protein [K10890]
  FANCE (142067163): fanconi anemia group E protein [K10892]
  FANCF (142057968): fanconi anemia group F protein [K10893]
  FANCI (142060410): fanconi anemia group I protein [K10895]
  PALB2 (142062338): partner and localizer of BRCA2 [K10897]
  BLM (142060543): bloom syndrome protein [K10901; EC 5.6.2.4]
  RMI1 (142050666): RecQ-mediated genome instability protein 1 [K10990]
  TELO2 (142062809): telomere length regulation protein [K11137]
  CENPX (142065417): centromere protein X [K15360]
  WDR48 (142052358): WD repeat-containing protein 48 [K15361]
  FAN1 (142060243): fanconi-associated nuclease 1 [K15363; EC 3.1.21.-, 3.1.4.1]
  RMI2 (142062624): RecQ-mediated genome instability protein 2 [K15365]
  POLN (142056716): DNA polymerase nu [K16618; EC 2.7.7.7]
